FMN biosynthesis in Choanephora cucurbitarum

Class: Cofactor biosynthesis. Proteins placed by automatic annotation (unreviewed entries).

Other members. Genes: fmn1_0 (A0J61_01804, A0A1C7NMB0), fmn1_1 (A0J61_00639, A0A1C7NQS7)
